One subsystem of EMBL GEMs Kamptonema formosum PCC 6407, a genome-scale metabolic model of Kamptonema formosum PCC 6407: 6 reactions and 4 genes.
The model file names no subsystems; reactions are grouped by the subsystem or pathway that their identifiers have in BiGG, VMH, KEGG or MetaCyc, so a group may be only a fragment of its pathway.

- FADH2 + O2 + 4-Hydroxyphenylacetate => FAD + H2O + 3-4-Dihydroxyphenylacetate in the cytosol. 4 hydroxyphenylacetate 3 monooxygenase FADH2 (EC 1.14.14.9), no gene assigned.
- O2 + 3-4-Dihydroxyphenylacetate => H+ + 2-Hydroxy-5-carboxymethylmuconate-Semialdehyde in the cytosol. 3 4 dihydroxyphenylacetate 2 3 dioxygenase (EC 1.13.11.15), encoded by WP_007354716.1.
- H2O + NAD+ + 2-Hydroxy-5-carboxymethylmuconate-Semialdehyde => 2 H+ + NADH + 5-Carboxymethyl-2-hydroxymuconate in the cytosol. 4 carboxy 2 hydroxymuconate 6 semialdehyde dehydrogenase (EC 1.2.1.60), no gene assigned.
- H+ + 5-Carboxy-2-oxohept-3-enedioate => CO2 + 2-Hydroxyhepta-2-4-dienedioate in the cytosol. 5 carboxy 2 oxohept 3 enedioate decarboxylation, encoded by WP_007354860.1.
- H2O + 2-Hydroxyhepta-2-4-dienedioate => 4-Hydroxy-2-ketopimelate in the cytosol. 2hh24dd hydratase, encoded by WP_007355114.1.
- 4-Hydroxy-2-ketopimelate => Pyruvate + Succinic semialdehyde in the cytosol. 4h2kpi Lyase (EC 4.1.2.52), encoded by WP_007355316.1.

Subsystem: 4 hydroxyphenylacetate catabolism